Clusters of the STRING functional association network
Organism: Babesia bovis

RNA polymerase III complex, and RNA Polymerase I Transcription Initiation: 17.m07112, 17.m07366, 17.m07387, 17.m07547, 17.m07648, 17.m07860, 17.m07973, 17.m07985, 23.m06188, BBOV_IV009140, 23.m06317, 23.m06053, 18.m06026, 18.m06085, 18.m06094, 18.m06155, 18.m06258, 18.m09962, 21.m03001, 21.m03051, 21.m02980, 21.m02732, 19.m02029, 16.m00722
RNA polymerase III complex: 17.m07112, 17.m07387, 17.m07547, 17.m07648, 17.m07860, 17.m07985, 23.m06188, 23.m06053, 18.m06026, 18.m06094, 18.m06258, 16.m00722
RNA polymerase III complex: 17.m07112, 17.m07547, 17.m07860, 17.m07985, 23.m06053, 18.m06258, 16.m00722
RNA polymerase III complex: 17.m07387, 17.m07648, 23.m06188, 18.m06026, 18.m06094
RNA Polymerase I Transcription Initiation: 17.m07366, BBOV_IV009140, 23.m06317, 18.m06085, 18.m06155, 18.m09962, 19.m02029
RNA Polymerase II Transcription Elongation, and FACT complex: 17.m07044, 17.m07045, 17.m07162, 17.m07183, 17.m07185, 17.m07304, 17.m07372, 17.m07533, 17.m07702, 23.m05994, 18.m06162, 18.m06209, 18.m06218, 18.m06233, 18.m06295, 18.m06627, 21.m02823, 21.m02849, 19.m02272, 19.m02023, 19.m02325, 19.m02361, 19.m02399, 19.m02093
Transcription elongation factor complex, and RNA Pol II CTD phosphorylation and interaction with CE: 17.m07044, 17.m07162, 17.m07183, 17.m07185, 17.m07304, 17.m07372, 17.m07533, 23.m05994, 18.m06162, 18.m06209, 18.m06218, 18.m06233, 18.m06295, 18.m06627, 21.m02849, 19.m02023, 19.m02325, 19.m02361, 19.m02399
Transcription elongation factor complex, and RNA polymerase II, core complex: 17.m07044, 17.m07162, 17.m07304, 17.m07372, 17.m07533, 23.m05994, 18.m06209, 18.m06218, 18.m06627, 21.m02849, 19.m02023, 19.m02325, 19.m02361, 19.m02399
Regulation of DNA-templated transcription, elongation, and RNA polymerase subunit Rpb7-like: 17.m07044, 17.m07372, 17.m07533, 23.m05994, 19.m02361
Transcription elongation factor complex: 17.m07162, 17.m07304, 18.m06209, 18.m06218, 21.m02849
Mixed, incl. Ribosomal protein L24e-related, and Eukaryotic Translation Elongation: BBOV_III001970, BBOV_III002940, 17.m07336, BBOV_III008670, BBOV_II000880, BBOV_II003270, 19.m02240
RNA polymerase II transcription regulator complex, and Helicase-like, DEXD box c2 type: 17.m07145, 17.m07233, 17.m07259, 17.m07551, 17.m07603, 17.m07695, 17.m07800, 17.m07871, 23.m06088, 23.m06554, 23.m06454, 23.m05907, 23.m05960, 18.m06472, 18.m06477, 18.m06622, 21.m02831, 21.m02816, MED6, 21.m02932, 21.m02730, 21.m02970, 19.m02044, BBOV_V000130
RNA polymerase II transcription regulator complex: 17.m07145, 17.m07259, 17.m07603, 17.m07695, 17.m07800, 17.m07871, 23.m06088, 23.m06554, 23.m06454, 23.m05960, 18.m06472, 18.m06477, 18.m06622, 21.m02831, 21.m02816, 21.m02932, 21.m02730, 21.m02970
Transcription factor TFIIH holo complex: 17.m07603, 17.m07695, 17.m07800, 17.m07871, 23.m06454, 23.m05960, 18.m06472, 21.m02831, 21.m02816, 21.m02932
Transcription factor TFIIH holo complex: 17.m07603, 17.m07800, 18.m06472, 21.m02831, 21.m02932
Transcription factor TFIID complex, and TATA-box binding protein: 17.m07145, 17.m07259, 23.m06088, 23.m06554, 18.m06477
Chromatin organization, and Chromatin organization: BBOV_III000130, BBOV_III000240, 17.m10471, 17.m07364, 17.m07474, 17.m07529, 17.m07661, 17.m07670, 17.m07723, 17.m07792, 17.m07946, 17.m07949, 17.m07967, 17.m07980, 17.m07990, 23.m06382, 23.m06513, 23.m06031, BBOV_IV006840, 23.m05834, 23.m05963, 23.m06486, 23.m06198, 23.m06169, 23.m05847, 23.m06280, BBOV_IV011040, 23.m06322, 23.m06312, 23.m06400, 18.m06121, 18.m06135, 18.m06145, 18.m06146, 18.m06265, BBOV_II004600, 18.m06429, 18.m06462, BBOV_II005870, BBOV_II006460, 18.m10045, 21.m02883, 21.m02972, 21.m02762, 21.m02919, 21.m02976, 19.m02320, 19.m02319, 19.m02365, 16.m00710, 17.m07762
Mixed, incl. Chromatin organization, and Chromo domain: BBOV_III000240, 17.m10471, 17.m07364, 17.m07474, 17.m07529, 17.m07661, 17.m07792, 17.m07946, 17.m07949, 17.m07967, 17.m07980, 17.m07990, BBOV_IV006840, 23.m05834, 23.m05963, 23.m06486, 23.m06198, 23.m06169, 23.m05847, BBOV_IV011040, 23.m06312, 18.m06135, 18.m06145, 18.m06146, 18.m06265, BBOV_II005870, 18.m10045, 21.m02883, 21.m02972, 21.m02762, 21.m02976, 19.m02320, 17.m07762
Chromatin organization, and DNA replication-independent chromatin assembly: BBOV_III000240, 17.m07474, 17.m07529, 17.m07661, 17.m07792, 17.m07946, 17.m07949, 17.m07967, 17.m07980, BBOV_IV006840, 23.m06486, 23.m06198, 23.m06169, 23.m05847, BBOV_IV011040, 23.m06312, 18.m06135, 18.m06145, 18.m06146, 18.m06265, BBOV_II005870, 21.m02883, 21.m02972, 21.m02762, 19.m02320, 17.m07762
PKMTs methylate histone lysines, and Nucleosome core: BBOV_III000240, 17.m07529, 17.m07792, 17.m07946, BBOV_IV006840, 23.m06198, 23.m06312, 18.m06145, 18.m06146, 18.m06265, 21.m02883
Nucleosome core, and Demethylase activity: BBOV_IV006840, 23.m06198, 18.m06145, 18.m06146, 21.m02883
Mixed, incl. Structural constituent of chromatin, and HDACs deacetylate histones: 17.m07661, 17.m07949, 17.m07967, 17.m07980, 23.m06486, BBOV_IV011040, 18.m06135, 21.m02972, 21.m02762, 19.m02320, 17.m07762
Structural constituent of chromatin, and Tetratricopeptide repeat: 17.m07661, 17.m07980, BBOV_IV011040, 18.m06135, 21.m02762, 19.m02320
Mixed, incl. Chromatin regulator, and HDACs deacetylate histones: 17.m07949, 17.m07967, 23.m06486, 21.m02972, 17.m07762
Mixed, incl. 60s Acidic ribosomal protein, and Ribosomal protein L37ae/L37e: 17.m07556, 17.m07710, BBOV_IV005360, 23.m06299, 21.m02928, BBOV_IV002760
ATPase complex, and Histone acetyltransferase complex: BBOV_III000130, 17.m07670, 17.m07723, 23.m06382, 23.m06031, 23.m06280, 23.m06322, 23.m06400, 18.m06121, 18.m06429, 18.m06462, BBOV_II006460, 21.m02919, 19.m02365, 16.m00710
H4 histone acetyltransferase complex, and Histone 2A: 17.m07670, 17.m07723, 23.m06382, 23.m06280, 23.m06322, 18.m06121, 18.m06429, BBOV_II006460, 21.m02919, 16.m00710
RuvB-like, and Histone 2A: 17.m07670, 18.m06121, BBOV_II006460, 21.m02919, 16.m00710
Mixed, incl. Regulation of histone acetylation, and Bromodomain: 17.m10445, BBOV_III000410, 17.m07196, 17.m07668, 23.m06038, 23.m05813, 18.m06046, 21.m02793, 19.m02242, 19.m02034
Mixed, incl. Acetyltransferase (GNAT) domain, and Regulation of histone acetylation: 17.m07196, 17.m07668, 23.m05813, 18.m06046, 19.m02034
Protein kinase CK2 complex, and SET domain: 17.m07683, 23.m06429, BBOV_IV008950, BBOV_II006230, 21.m03055
DNA replication: 17.m07047, 17.m07200, 17.m07208, 17.m07281, 17.m10522, 17.m07429, 17.m07486, 17.m07628, 17.m07793, 17.m07879, 17.m07896, 23.m06311, 23.m06142, MCM7, 23.m05784, 23.m06197, 23.m06024, 18.m06202, 18.m06203, 18.m06285, 18.m06394, 18.m06427, 18.m06443, 18.m06488, 18.m06587, 21.m02964, 21.m02879, BBOV_IV002070, 21.m03053, 21.m02904, 21.m02902, 21.m02984, FEN1, 16.m00783, 16.m00954
Lagging Strand Synthesis, and Epsilon DNA polymerase complex: 17.m07200, 17.m07208, 17.m07281, 17.m07429, 17.m07628, 17.m07793, 23.m06311, 23.m05784, 23.m06197, 18.m06202, 18.m06203, 18.m06394, 18.m06443, 21.m02964, BBOV_IV002070, 21.m03053, 21.m02904, 21.m02902, FEN1
PCNA-Dependent Long Patch Base Excision Repair: 17.m07200, 17.m07281, 17.m07628, 23.m06197, 18.m06203, 21.m02964, BBOV_IV002070, 21.m03053, 21.m02902, FEN1
DNA replication factor C complex: 17.m07281, 23.m06197, 18.m06203, 21.m03053, 21.m02902
Replisome: 17.m07208, 17.m07429, 23.m06311, 23.m05784, 18.m06443, 21.m02904
DNA replication initiation, and MCM complex: 17.m07047, 17.m10522, 17.m07486, 17.m07896, 23.m06142, MCM7, 23.m06024, 18.m06285, 18.m06427, 18.m06488, 18.m06587, 21.m02984, 16.m00954
MCM complex, and GINS complex protein: 17.m07047, 17.m10522, 17.m07896, 23.m06142, MCM7, 23.m06024, 18.m06427
DNA replication origin binding: 17.m07486, 18.m06285, 18.m06488, 21.m02984, 16.m00954
DNA Double-Strand Break Repair, and Mismatch Repair: 17.m07153, 17.m07456, 17.m10552, 17.m07636, 17.m07864, 17.m07901, 17.m10686, 17.m07941, 17.m10642, 17.m07979, 17.m10652, 23.m05771, 23.m05735, 23.m06390, 23.m06225, 23.m05981, 18.m06014, 18.m06053, 18.m06101, BBOV_II003540, 18.m06322, 18.m06458, 18.m06523, 21.m03079, 21.m02920, 21.m02863, 21.m02955, 21.m03066, 19.m02277, 19.m02191
